Organism: Arabidopsis thaliana
Source: PlantRegMap

Targets with a motif in open or footprinted chromatin (577):
URE, AT5G04730, RPM1, AT5G41100, AT3G03000, HAOX1, AT3G57700, FH8, WRKY19, SUT2, AT3G14140, POLA2, CPK6, AT5G44090, HLECRK, PYD2, AT2G34330, AT3G43890, ATB' GAMMA, RLP9, AT3G28480, AT1G22570, AT4G16563, AT5G59680, RPL12-C,
AT3G25400, AT5G59700, AT1G59970, AT5G07770, CML42, SDH2-3, AT1G44160, AT1G26773, CNX5, AT5G19230, WRKY7, CYCD2;1, PROT2, AT4G13500, AT1G02405, UXS6, AT5G25440, AT1G05575, LECRKA4.1, AMY2, AT3G58600, AT3G20380, AT5G07360, NARA5, AT5G59500,
AT3G47050, AT3G47670, EMB3137, OTP86, AT1G31220, AT5G18360, AT1G12030, AT5G46780, MAPKKK14, AT1G63350, TUA4, AT3G63360, AT3G50210, NIP5;1, AT5G05820, CKL13, AT1G71200, AT3G29034, FRU, AT1G10745, AT2G33950, AT1G65720, AT4G15070, AT5G43100, AT5G53030,
FH4, CYP705A6, RTL1, AT2G04680, AT3G27416, CYP705A33, AT2G13665, AT3G01730, AT3G48570, AT3G26910, CYP71B5, AT1G74270, AT1G56540, AT1G57700, AT5G25450, DAF1, AT4G32870, ATFP8, AT3G55410, PUP8, AT1G02410, AT1G70810, MEK1, AT3G09960, UMAMIT37,
AT3G51440, AT1G72060, IPK2a, CLE17, AT5G20045, BGLU17, AT5G05230, AT2G20562, UGT72B3, AT5G54700, ACO2, OASA2, PIP5K3, KAC1, AT3G06142, AT5G48780, HEMG2, AT5G46510, AT1G63860, PME44, AT1G05450, CB5-E, AT1G76970, AT5G10830, AT1G66090,
AT5G66810, AT5G10235, LIL3:1, HCEF1, AT4G27852, AT3G12020, AT4G30150, RGXT2, AT2G43620, AT3G52710, AT4G27480, AT1G33610, AT4G22530, MKS1, JAZ1, WRKY9, NPR4, ACA1, AT4G03460, NGA1, PHF1, ATL15, PSAD-2, AT5G59270, AT5G01445,
AT1G16930, ERF4, AT2G28450, PDE334, FBW2, KCS7, ABCI12, AT4G23515, AT3G22060, PP2-B5, AT5G61560, AT3G57940, MPK2, LHCB3, AT5G66900, AT5G66240, UGT71D1, AT1G61460, AT3G51330, AT1G78190, AT5G41170, BAS1, APRL5, AT5G55610, MOT1,
AT5G59990, GAUT6, emb1513, AT5G51180, CYP704A2, MLO6, NUDX27, IDD12, AT1G14010, CYT1, ERF53, AT5G39850, AT5G44910, AT4G13860, TAS3, AT1G65486, AT2G41810, AT3G13500, PEP7, AT3G55840, CK1, WRKY15, GSO1, AT1G14820, AT5G57230,
AT3G47543, AT5G37210, AT3G27150, AT2G32600, LCV3, AT3G14740, AT4G36500, AT2G46160, AT2G35880, AT3G46600, CBL7, EDA8, AT2G04090, DEG10, AT1G06840, AT2G27590, NRPD2B, AT4G00955, ATSAC1B, AT1G59960, mtHsc70-1, AT2G30840, AT1G74780, ATMND1, AT2G33910,
AT5G24040, CYP705A8, AT2G45920, NiaP, BIA1, AT3G44400, AT4G39560, SCRL21, CNGC17, AT5G62150, AT3G59695, HAE, AT1G80450, AT1G55830, AT3G23175, HVA22C, AT2G39518, AT5G53080, SOG1, AUD1, NodGS, AT3G51360, AT3G22410, SCPL19, HAC4,
AT5G08460, UVR8, AT5G47980, WAKL4, AT4G20770, MEE39, AT4G40011, AT5G53050, AT1G02030, WRKY53, SIG2, HCF153, AT4G24090, AT1G29290, AT5G42440, EDA3, PDE337, AT5G11620, AT5G28295, AT5G11500, AT3G52070, RHS19, AT2G21550, AT2G30180, AT2G43560,
AT3G05727, AT4G16162, AT3G15518, WRKY29, AT1G30680, AT5G43440, AT3G12030, TO1, AT5G55600, AT1G71170, CAT2, AT3G25510, LUL4, BPEp, AT1G26690, AT2G21850, AT1G33612, NHO1, CERK1, AT2G28770, AT5G11880, AT1G69980, AT3G62080, POB1, CRK10,
AT3G49400, AT4G26550, CYP705A12, ALF5, CAT8, AT3G53770, AT1G30540, AT1G33250, AT1G16100, FBH1, NAC062, AT1G02360, FUR1, COPT5, CAF1b, AT3G60180, JAZ12, AT3G12040, EMB3127, AT5G10820, CLL1, SPPL4, NOXY2, AT3G27420, AT1G48640,
AT2G23520, CARA, AT1G19210, AMT1;3, AT1G15370, AT5G53940, LUL3, AT3G52060, AT3G27845, AT5G14020, AT3G54530, TTL3, AT3G49410, AT4G03260, AT1G59740, TOM22-V, AT1G34050, AT1G76120, AT1G10180, AT4G11630, AT2G33847, GER2, AT1G30720, AT1G78830, AT1G65870,
AT2G28460, AT4G31250, U2.2, AT3G05390, AT5G08450, SUB, AT3G50190, AT5G63200, RBL6, AT3G09480, AT1G63740, sks4, AT1G51850, AT1G29179, RNR2A, AT5G62420, AT3G58610, ATSYTF, EMB2024, AT5G39770, ARFD1A, AT5G58720, PROPEP3, EXO70C2, AT1G30780,
AT5G20660, IWS1, AT1G67540, AT5G17820, CAX4, AT1G15810, HB24, AT4G13130, ARCK1, AT1G63230, AT2G41120, AT2G21840, AT4G08360, AT3G21710, AT2G23200, EXPA8, pPLAIIIbeta, AT5G11970, AT5G54860, AT5G43960, CM2, AT4G33040, LYK4, AT2G42060, AT5G25050,
AT1G12760, PRL, CNGC3, GER1, AT5G23340, LPA1, FLA14, LYK5, AT1G12250, AT1G69450, AT3G62220, XEG113, AT3G13525, AT1G12990, CPC, AT2G45500, GLP5, NHL3, CYCT1;3, PLL2, SDH1-2, AT5G08690, AT5G25470, AT3G50010, NAK,
PSF1, AT5G18210, SNRK2.7, AT1G03030, AT2G22426, AT1G17860, CER2, AT5G67220, IDL1, AT5G25920, FUT10, WAVH2, AT4G32680, CAM3, IIL1, AT3G01740, ASN3, HDG7, AT2G47630, WAKL6, EP3, AT1G53350, GLB3, ACLA-1, AT5G23027,
AT1G69520, AT1G17850, AT1G64380, AT3G09490, AT3G18790, EMB3147, AT3G62120, CAM2, AT1G07160, AT5G43520, MED6, AT1G53625, AT1G05700, AT5G19750, AT1G10340, AT1G74280, ckl4, ATSPO11-1, DAR6, AT3G57640, PP2C5, AT1G13550, AT1G22550, EXO70H3, AT2G26370,
AT1G53633, SAE2, AT1G19390, AT1G65850, PSY1, AT2G33390, AT2G16530, UPS5, BAK1, AT3G57480, AT4G34180, AT3G48070, AT3G23570, AT3G44510, SULTR1;1, TRX5, UPS1, PDE149, FKF1, AT1G68940, AT1G50180, NHX4, AT1G53635, OBE1, AT2G16595,
AT5G55131, AT1G69900, AT5G09630, AT1G77765, P4H5, CHIA, AT3G15357, AT4G12010, CRK11, AT2G30020, AT1G23840, AT1G45015, AT2G03810, NCS1, AT2G40113, AT5G38610, AMT1;1, ENGase85A, AT4G16500, AT2G46915, AT1G21380, AT5G16170, AT1G59910, MEE16, AT5G48770,
AT1G07170, ADR1-L1, AT5G10880, PP2-A3, AT1G34750, AT3G12650, PLL3, PCB2, AT3G26440, OCT2, ERF8, MIR157c, CRK26, AT3G47550, AT5G44920, EDA11, ZIP2, AT5G22840, IRX14-L, VSR5, AT1G28990, AT3G49540, AT1G68470, AT3G04854, LACS4,
AT5G13950, CSLB01, ARF1, AT1G22330, AT4G32360, AT2G17760, AT1G19380, AT4G38820, AT5G05400, PP2-B6, YSL8, XT2, AT1G61470, AT1G59570, AT5G15870, LOV1, AT1G63750, AT1G66780, RLP13, CYP81D3, CRK34, SUMO3, AT5G40860, AT3G01920, AT1G52200,
ABCG42, AT4G17486

Regulon: WRKY43 targets
Transcription factor gene: AT2G46130
